Lelliottia_amnigena_S10_bc10_testmultiplegenomes (TheMEMOLab/SalmonMicrobialGenomeAtlas_SMGA): Glycerolipid metabolism
Organism: Lelliottia amnigena
4 reactions and 11 genes.
The model file names no subsystems; reactions are grouped by the subsystem or pathway that their identifiers have in BiGG, VMH, KEGG or MetaCyc, so a group may be only a fragment of its pathway.

reaction | equation | compartment | EC | gene rule | PMID
R_rxn00615: ATP glycerol 3 phosphotransferase | ATP + Glycerol => H+ + ADP + Glycerol 3-phosphate | cytosol | 2.7.1.30 | Lelliottia_amnigena_S10_bc10__testmultiplegenomes.RAST.CDS.2707 | -
R_rxn00762: glycerol NAD plus 2 oxidoreductase | NAD+ + Glycerol <=> H+ + NADH + Dihydroxyacetone | cytosol | 1.1.1.6 | Lelliottia_amnigena_S10_bc10__testmultiplegenomes.RAST.CDS.2686 or Lelliottia_amnigena_S10_bc10__testmultiplegenomes.RAST.CDS.2687 | -
R_rxn00744: ATP glycerone phosphotransferase | ATP + Dihydroxyacetone => H+ + ADP + Dihydroxyacetone phosphate | cytosol | 2.7.1.29 | Lelliottia_amnigena_S10_bc10__testmultiplegenomes.RAST.CDS.2219 or Lelliottia_amnigena_S10_bc10__testmultiplegenomes.RAST.CDS.2218 | -
R_rxn00763: Glycerol NAD plus oxidoreductase | NAD+ + Glycerol <=> H+ + NADH + D-Glyceraldehyde | cytosol | 1.1.1.-, 1.1.1.1, 1.1.1.21 | Lelliottia_amnigena_S10_bc10__testmultiplegenomes.RAST.CDS.406 or Lelliottia_amnigena_S10_bc10__testmultiplegenomes.RAST.CDS.3027 or Lelliottia_amnigena_S10_bc10__testmultiplegenomes.RAST.CDS.405 or Lelliottia_amnigena_S10_bc10__testmultiplegenomes.RAST.CDS.3026 or Lelliottia_amnigena_S10_bc10__testmultiplegenomes.RAST.CDS.2217 or Lelliottia_amnigena_S10_bc10__testmultiplegenomes.RAST.CDS.4904 | -

Genes: Lelliottia_amnigena_S10_bc10__testmultiplegenomes.RAST.CDS.2707, Lelliottia_amnigena_S10_bc10__testmultiplegenomes.RAST.CDS.2219, Lelliottia_amnigena_S10_bc10__testmultiplegenomes.RAST.CDS.2218, Lelliottia_amnigena_S10_bc10__testmultiplegenomes.RAST.CDS.2686, Lelliottia_amnigena_S10_bc10__testmultiplegenomes.RAST.CDS.2687, Lelliottia_amnigena_S10_bc10__testmultiplegenomes.RAST.CDS.406, Lelliottia_amnigena_S10_bc10__testmultiplegenomes.RAST.CDS.3027, Lelliottia_amnigena_S10_bc10__testmultiplegenomes.RAST.CDS.405, Lelliottia_amnigena_S10_bc10__testmultiplegenomes.RAST.CDS.3026, Lelliottia_amnigena_S10_bc10__testmultiplegenomes.RAST.CDS.2217, Lelliottia_amnigena_S10_bc10__testmultiplegenomes.RAST.CDS.4904